Target: AK7
Organism: Homo sapiens
Evidence: text mining, prediction, high-throughput screens or automatic expansion of pathway diagrams; not curated as such by hand
Identifier: Q96M32
Protein name: Adenylate kinase 7

Text-mined or predicted regulation:
Transcription factors without a cited paper, each regulates transcription of AK7: CEBPA, CTCF, E2F4, ESR1, ETS1, FOXA1, GATA3, HNF4A, MITF, SOX2, TFAP2C [PAZAR, DoRothEA confidence D]

Intercellular roles and location: intracellular